# Carotenoid biosynthesis - Polynucleobacter duraquae
KEGG pathway pdq00906
Organism: Polynucleobacter duraquae (Prokaryotes > Bacteria > Betaproteobacteria > Polynucleobacter)
Derived from the reference map by orthology, which does not show that the pathway is active here.
Class: Metabolism > Metabolism of terpenoids and polyketides

Lycopene biosynthesis, geranylgeranyl-PP => lycopene (module M00097, complete in this genome)
1. Geranylgeranyl diphosphate => Prephytoene diphosphate. 2 Geranylgeranyl diphosphate <=> Diphosphate + Prephytoene diphosphate (R02065, EC 2.5.1.32). Catalysed by 15-cis-phytoene synthase: CL55_00013490.
2. Prephytoene diphosphate => 15-cis-Phytoene. Prephytoene diphosphate <=> Diphosphate + 15-cis-Phytoene (R04218, EC 2.5.1.32). Catalysed by 15-cis-phytoene synthase: CL55_00013490.
3. 15-cis-Phytoene => 15,9'-dicis-Phytofluene. Reaction R09653. No gene is listed for this step.
4. 15,9'-dicis-Phytofluene => 9,15,9'-tricis-zeta-Carotene. Reaction R09654. No gene is listed for this step.
5. 9,15,9'-tricis-zeta-Carotene => 9,9'-dicis-zeta-Carotene. Reaction R09655. No gene is listed for this step.
6. 9,9'-dicis-zeta-Carotene => 7,9,9'-tricis-Neurosporene. Reaction R09656. No gene is listed for this step.
7. 7,9,9'-tricis-Neurosporene => 7,9,7',9'-tetracis-Lycopene. Reaction R09658. No gene is listed for this step.
8. 7,9,7',9'-tetracis-Lycopene => Lycopene. Reaction R07512. No gene is listed for this step.
9. From the product of step 2: 15-cis-Phytoene => all-trans-Phytofluene. 15-cis-Phytoene + Acceptor <=> all-trans-Phytofluene + Reduced acceptor (R09692, EC 1.3.99.28, 1.3.99.29, 1.3.99.31). Catalysed by phytoene desaturase: CL55_00013500.
10. all-trans-Phytofluene => all-trans-zeta-Carotene. all-trans-Phytofluene + Acceptor <=> all-trans-zeta-Carotene + Reduced acceptor (R04787, EC 1.3.99.28, 1.3.99.29, 1.3.99.31). Catalysed by phytoene desaturase: CL55_00013500.
11. all-trans-zeta-Carotene => all-trans-Neurosporene. all-trans-zeta-Carotene + Reduced acceptor + Oxygen <=> all-trans-Neurosporene + 2 H2O + Acceptor (R04798, EC 1.3.99.26, 1.3.99.28, 1.3.99.31). Catalysed by phytoene desaturase: CL55_00013500.
12. all-trans-Neurosporene => Lycopene. all-trans-Neurosporene + Reduced acceptor + Oxygen <=> Lycopene + Acceptor + 2 H2O (R04800, EC 1.3.99.26, 1.3.99.31). Catalysed by phytoene desaturase: CL55_00013500.

Spirilloxanthin biosynthesis, bacteria, lycopene => spirilloxanthin (module M01039, complete in this genome)
1. Lycopene => 1-Hydroxy-1,2-dihydrolycopene. Lycopene + H2O <=> 1-Hydroxy-1,2-dihydrolycopene (R07519, EC 4.2.1.131). Catalysed by carotenoid 1,2-hydratase: CL55_00013480.
2. 1-Hydroxy-1,2-dihydrolycopene => 3,4-Dehydrorhodopin. 1-Hydroxy-1,2-dihydrolycopene + Acceptor <=> 3,4-Dehydrorhodopin + Reduced acceptor (R07520, EC 1.3.99.27). Catalysed by 1-hydroxycarotenoid 3,4-desaturase: CL55_00013470.
3. 3,4-Dehydrorhodopin => Anhydrorhodovibrin. 3,4-Dehydrorhodopin + S-Adenosyl-L-methionine <=> Anhydrorhodovibrin + S-Adenosyl-L-homocysteine (R07521, EC 2.1.1.210). Catalysed by demethylspheroidene O-methyltransferase: CL55_00013610.
4. Anhydrorhodovibrin => Rhodovibrin. Anhydrorhodovibrin + H2O <=> Rhodovibrin (R07522, EC 4.2.1.131). Catalysed by carotenoid 1,2-hydratase: CL55_00013480.
5. Rhodovibrin <=> Hydroxyspirilloxanthin (R07523, EC 1.3.99.27). Catalysed by 1-hydroxycarotenoid 3,4-desaturase: CL55_00013470.
6. Hydroxyspirilloxanthin => Spirilloxanthin. Hydroxyspirilloxanthin + S-Adenosyl-L-methionine <=> Spirilloxanthin + S-Adenosyl-L-homocysteine (R07524, EC 2.1.1.210). Catalysed by demethylspheroidene O-methyltransferase: CL55_00013610.

Further reactions
* trans,trans-Farnesyl diphosphate => Presqualene diphosphate. 2 trans,trans-Farnesyl diphosphate <=> Diphosphate + Presqualene diphosphate (R00702, EC 2.5.1.96). Catalysed by 4,4'-diapophytoene synthase: CL55_00001930.
* Presqualene diphosphate => 4,4'-Diapophytoene. Presqualene diphosphate <=> 4,4'-Diapophytoene + Diphosphate (R09793, EC 2.5.1.96). Catalysed by 4,4'-diapophytoene synthase: CL55_00001930.
* gamma-Carotene => 1'-Hydroxy-gamma-carotene. gamma-Carotene + H2O <=> 1'-Hydroxy-gamma-carotene (R07516, EC 4.2.1.131). Catalysed by carotenoid 1,2-hydratase: CL55_00013480.
* 1'-Hydroxy-1',2'-dihydro-beta,psi-caroten-4'-one => Thiothece-474. 1'-Hydroxy-1',2'-dihydro-beta,psi-caroten-4'-one + S-Adenosyl-L-methionine <=> Thiothece-474 + S-Adenosyl-L-homocysteine (R12753, EC 2.1.1.210). Catalysed by demethylspheroidene O-methyltransferase: CL55_00013610.
* Prephytoene diphosphate => 15-cis-Phytoene. Prephytoene diphosphate <=> all-trans-Phytoene + Diphosphate (R07270, EC 2.5.1.32). Catalysed by 15-cis-phytoene synthase: CL55_00013490.
* all-trans-Neurosporene => Chloroxanthin. all-trans-Neurosporene + H2O <=> Chloroxanthin (R07532, EC 4.2.1.131). Catalysed by carotenoid 1,2-hydratase: CL55_00013480.
* Chloroxanthin => 3,4-Dihydrospheroidene. Chloroxanthin + S-Adenosyl-L-methionine <=> 3,4-Dihydrospheroidene + S-Adenosyl-L-homocysteine (R07533, EC 2.1.1.210). Catalysed by demethylspheroidene O-methyltransferase: CL55_00013610.
* Chloroxanthin <=> Demethylspheroidene (R07534, EC 1.3.99.27). Catalysed by 1-hydroxycarotenoid 3,4-desaturase: CL55_00013470.
* Demethylspheroidene => Spheroidene. Demethylspheroidene + S-Adenosyl-L-methionine <=> Spheroidene + S-Adenosyl-L-homocysteine (R07535, EC 2.1.1.210). Catalysed by demethylspheroidene O-methyltransferase: CL55_00013610.
* Spheroidene => Hydroxyspheroidene. Spheroidene + H2O <=> Hydroxyspheroidene (R07536, EC 4.2.1.131). Catalysed by carotenoid 1,2-hydratase: CL55_00013480.
* Spheroidenone => Hydroxyspheroidenone. Spheroidenone + H2O <=> Hydroxyspheroidenone (R07539, EC 4.2.1.131). Catalysed by carotenoid 1,2-hydratase: CL55_00013480.
* 1-Hydroxy-1,2-dihydrolycopene => 3,4-Dihydroanhydrorhodovibrin. 1-Hydroxy-1,2-dihydrolycopene + S-Adenosyl-L-methionine <=> 3,4-Dihydroanhydrorhodovibrin + S-Adenosyl-L-homocysteine (R07527, EC 2.1.1.210). Catalysed by demethylspheroidene O-methyltransferase: CL55_00013610.
* 3,4-Dihydroanhydrorhodovibrin => 3',4'-Dihydrorhodovibrin. 3,4-Dihydroanhydrorhodovibrin + H2O <=> 3',4'-Dihydrorhodovibrin (R07528, EC 4.2.1.131). Catalysed by carotenoid 1,2-hydratase: CL55_00013480.
* 3',4'-Dihydrorhodovibrin => 3,4,3',4'-Tetrahydrospirilloxanthin. 3',4'-Dihydrorhodovibrin + S-Adenosyl-L-methionine <=> 3,4,3',4'-Tetrahydrospirilloxanthin + S-Adenosyl-L-homocysteine (R07529, EC 2.1.1.210). Catalysed by demethylspheroidene O-methyltransferase: CL55_00013610.
* Chlorobactene => Hydroxychlorobactene. Chlorobactene + H2O <=> Hydroxychlorobactene (R07543, EC 4.2.1.131). Catalysed by carotenoid 1,2-hydratase: CL55_00013480.
* 1'-Hydroxy-gamma-carotene <=> 1'-Hydroxytorulene (R07517, EC 1.14.99.-). Catalysed by 1-hydroxycarotenoid 3,4-desaturase: CL55_00013470.

Modules complete in this genome
* Lycopene biosynthesis, geranylgeranyl-PP => lycopene (M00097)
* Spirilloxanthin biosynthesis, bacteria, lycopene => spirilloxanthin (M01039)
